Pathway: Vitamin B6 metabolism - Mycolicibacterium chubuense
KEGG pathway mcb00750
Organism: Mycolicibacterium chubuense (Prokaryotes > Bacteria > Actinomycetota > Mycolicibacterium)
Genes are placed on KEGG's reference pathway by orthology. The organism may not use every step.
Class: Metabolism > Metabolism of cofactors and vitamins

Reactions
* 2-Oxo-3-hydroxy-4-phosphobutanoate <=> O-Phospho-4-hydroxy-L-threonine. O-Phospho-4-hydroxy-L-threonine + 2-Oxoglutarate <=> 2-Oxo-3-hydroxy-4-phosphobutanoate + L-Glutamate (R05085, EC 2.6.1.52). Catalysed by phosphoserine aminotransferase: Mycch_4408.
* Pyridoxine phosphate => Pyridoxal phosphate. Pyridoxine phosphate + Oxygen <=> Hydrogen peroxide + Pyridoxal phosphate (R00278, EC 1.4.3.5). Catalysed by pyridoxamine 5'-phosphate oxidase: Mycch_4401.
* D-Ribose 5-phosphate + D-Glyceraldehyde 3-phosphate + L-Glutamine => Pyridoxal phosphate. D-Ribose 5-phosphate + D-Glyceraldehyde 3-phosphate + L-Glutamine <=> Pyridoxal phosphate + L-Glutamate + 3 H2O + Orthophosphate (R10089, EC 4.3.3.6). Catalysed by pyridoxal 5'-phosphate synthase pdxS subunit: Mycch_2291; pyridoxal 5'-phosphate synthase pdxT subunit: Mycch_2293.
* O-Phospho-4-hydroxy-L-threonine => 4-Hydroxy-L-threonine. O-Phospho-4-hydroxy-L-threonine + H2O <=> 4-Hydroxy-L-threonine + Orthophosphate (R05086, EC 4.2.3.1). Catalysed by threonine synthase: Mycch_3788.
* Pyridoxine <=> Pyridoxal. Pyridoxine + NADP+ <=> Pyridoxal + NADPH + H+ (R01708, EC 1.1.1.65). Catalysed by pyridoxine 4-dehydrogenase: Mycch_2282, Mycch_4818.
* Pyridoxine <=> Pyridoxal. Pyridoxine + Oxygen <=> Pyridoxal + Hydrogen peroxide (R01711, EC 1.4.3.5). Catalysed by pyridoxamine 5'-phosphate oxidase: Mycch_4401.
* Pyridoxamine phosphate => Pyridoxal phosphate. Pyridoxamine phosphate + H2O + Oxygen <=> Pyridoxal phosphate + Ammonia + Hydrogen peroxide (R00277, EC 1.4.3.5). Catalysed by pyridoxamine 5'-phosphate oxidase: Mycch_4401.
* Pyridoxamine <=> Pyridoxal. Pyridoxamine + H2O + Oxygen <=> Pyridoxal + Ammonia + Hydrogen peroxide (R01710, EC 1.4.3.5). Catalysed by pyridoxamine 5'-phosphate oxidase: Mycch_4401.

Modules complete in this genome
* Pyridoxal phosphate biosynthesis, R5P + glyceraldehyde-3P + glutamine => pyridoxal-P (M00916)
